One subsystem of Gut microbiome atlas model msp_0812, a genome-scale metabolic model of unclassified Lachnospiraceae (metagenomic species pangenome msp_0812): 32 reactions.
The model file names no subsystems; reactions are grouped by the subsystem or pathway that their identifiers have in BiGG, VMH, KEGG or MetaCyc, so a group may be only a fragment of its pathway.

- Acetyl-CoA + L-Serine => CoA + O-Acetyl-L-serine in the cytosol. serine O-acetyltransferase (EC 2.3.1.30), no gene assigned.
- H2S + O-Acetyl-L-serine => Acetate + H+ + L-Cysteine in the cytosol. O3-Acetyl-L-serine acetate-lyase (adding hydrogen sulfide) (EC 2.5.1.47, 2.5.1.65, 4.2.99.8), no gene assigned.
- H2O + L-Cysteine => NH3 + Pyruvate + H2S in the cytosol. L-Cysteine L-homocysteine-lyase (deaminating) (EC 4.1.99.1, 4.4.1.1, 4.4.1.8), no gene assigned.
- H2O + L-Cystine <=> NH3 + Pyruvate + Thiocysteine in the cytosol. L-Cystine Lysteine-lyase (deaminating) (EC 4.4.1.1, 4.4.1.8), no gene assigned.
- H2S + O-Acetyl-L-homoserine => Acetate + H+ + Homocysteine in the cytosol. O-Acetyl-L-homoserine acetate-lyase (adding methanethiol) (EC 2.5.1.49, 4.2.99.8, 4.2.99.10), no gene assigned.
- S-Adenosyl-L-methionine + Homocysteine => S-Adenosyl-homocysteine + L-Methionine + H+ in the cytosol. S-Adenosyl-L-methionine:L-homocysteine S-methyltransferase (EC 2.1.1.10), no gene assigned.
- H2O + S-Adenosyl-homocysteine <=> Adenine + S-Ribosylhomocysteine in the cytosol. S-Adenosyl-L-homocysteine homocysteinylribohydrolase (EC 3.2.2.9), no gene assigned.
- H2O + 5-Methylthioadenosine <=> Adenine + 5-Methylthio-D-ribose in the cytosol. Methylthioadenosine methylthioribohydrolase (EC 3.2.2.16, 3.2.2.9), no gene assigned.
- Phosphate + H+ + 5-Methylthioadenosine <=> Adenine + methylthioribose-1-phosphate in the cytosol. 5'-Methylthioadenosine:orthophosphate (EC 2.4.2.28), no gene assigned.
- methylthioribose-1-phosphate <=> methylthioribulose-1-phosphate in the cytosol. 5-Methylthio-5-deoxy-D-ribose-1-phosphate ketol-isomerase (EC 5.3.1.23), no gene assigned.
- methylthioribulose-1-phosphate => H2O + 2,3-diketo5-methylthio-1-phosphopentane in the cytosol. S-Methyl-5-thio-D-ribulose-1-phosphate hydro-lyase (EC 4.2.1.109), no gene assigned.
- 2,3-diketo5-methylthio-1-phosphopentane <=> H+ + 2-Hydroxy-3-keto-5-methylthiopentenyl-1-phosphate in the cytosol. 2,3-diketo-5-methylthiopentyl-1-phosphate enolase (EC 3.1.3.77), no gene assigned.
- H2O + 2-Hydroxy-3-keto-5-methylthiopentenyl-1-phosphate => Phosphate + H+ + 1,2-dihydroxy-3-keto-5-methylthiopentene in the cytosol. 2-hydroxy-3-keto-5-methylthiopentenyl-1-phosphate phophatase (EC 3.1.3.77), no gene assigned.
- O2 + 1,2-dihydroxy-3-keto-5-methylthiopentene => Formate + H+ + 4-methylthio 2-oxobutyrate in the cytosol. 1,2-dihydroxy-5-(methylthio)pent-1-en-3-one:oxygen oxidoreductase (EC 1.13.11.54), no gene assigned.
- L-Glutamate + 4-methylthio 2-oxobutyrate <=> 2-Oxoglutarate + L-Methionine in the cytosol. 2-keto-4-methylthiobutyrate transamination (EC 2.6.1.5, 2.6.1.57), no gene assigned.
- 2-Oxoglutarate + L-Cysteine <=> L-Glutamate + Mercaptopyruvate in the cytosol. L-Cysteine:2-oxoglutarate aminotransferase (EC 2.6.1.3, 2.6.1.1), no gene assigned.
- 2-Oxoglutarate + L-Cysteate <=> L-Glutamate + 3-Sulfopyruvate in the cytosol. L-Cysteate:2-oxoglutarate aminotransferase (EC 2.6.1.1), no gene assigned.
- L-Glutamate + 3-Sulfinopyruvate => 2-Oxoglutarate + 3-Sulfinoalanine in the cytosol. 3-Sulfino-L-alanine:2-oxoglutarate aminotransferase (EC 2.6.1.1), no gene assigned.
- H+ + 3-Sulfinoalanine <=> L-Alanine + Sulfur dioxide in the cytosol. 3-Sulfino-L-alanine 4-carboxy-lyase (EC 4.1.1.12), no gene assigned.
- NADH + H+ + 3-Sulfopyruvate => NAD + (S)-3-Sulfolactate in the cytosol. (R)-2-Hydroxyacid:NAD+ oxidoreductase (EC 1.1.1.272), no gene assigned.
- NADH + H+ + Mercaptopyruvate => NAD + 3-Mercaptolactate in the cytosol. 3-Mercaptolactate:NAD+ oxidoreductase (EC 1.1.1.27), no gene assigned.
- H2O + ATP + L-Methionine <=> Phosphate + PPi + S-Adenosyl-L-methionine in the cytosol. ATP:L-methione S-adenosyltransferase (EC 2.5.1.6), no gene assigned.
- S-Adenosyl-L-methionine + H+ => CO2 + S-Adenosylmethioninamine in the cytosol. S-Adenosyl-L-methionine carboxy-lyase (EC 4.1.1.50), no gene assigned.
- Putrescine + S-Adenosylmethioninamine => H+ + 5-Methylthioadenosine + Spermidine in the cytosol. S-Adenosylmethioninamine:putrescine 3-aminopropyltransferase (EC 2.5.1.16), no gene assigned.
- Spermidine + S-Adenosylmethioninamine => H+ + 5-Methylthioadenosine + Spermine in the cytosol. S-Adenosylmethioninamine:putrescine 3-aminopropyltransferase (EC 2.5.1.16, 2.5.1.22), no gene assigned.
- S-Adenosyl-L-methionine + DNA cytosine => S-Adenosyl-homocysteine + H+ + DNA 5-methylcytosine in the cytosol. S-Adenosyl-L-methionine:DNA (cytosine-5-)-methyltransferase (EC 2.1.1.37), no gene assigned.
- 5-Methyltetrahydrofolate + Homocysteine => L-Methionine + Tetrahydrofolate in the cytosol. 5-Methyltetrahydrofolate:L-homocysteine S-methyltransferase (EC 2.1.1.13, 2.1.1.14), no gene assigned.
- L-Serine <=> H2O + Dehydroalanine in the cytosol. L-Serine hydro-lyase (deaminating) (EC 4.3.1.17), no gene assigned.
- Acetyl-CoA + L-Homoserine => CoA + O-Acetyl-L-homoserine in the cytosol. Acetyl-CoA:L-homoserine O-acetyltransferase (EC 2.3.1.31), no gene assigned.
- H2S2O3 + O-Acetyl-L-homoserine + trdrd => Acetate + Sulfite + Homocysteine + trdox in the cytosol. O-Acetyl-L-homoserine acetate-lyase (adding methanethiol) (EC 2.5.1.49), no gene assigned.
- Succinyl-CoA + L-Homoserine => CoA + O-Succinyl-L-homoserine in the cytosol. Succinyl-CoA:L-homoserine O-succinyltransferase (EC 2.3.1.46), no gene assigned.
- L-Methionine S-oxide + trdrd => H2O + L-Methionine + trdox in the cytosol. L-methionine:oxidized-thioredoxin S-oxidoreductase (EC 1.8.4.13, 1.8.4.14), no gene assigned.

Subsystem: Cysteine and methionine metabolism